Pentose phosphate pathway in Robertmurraya kyonggiensis

Class: Carbohydrate degradation. Proteins placed by automatic annotation (unreviewed entries).

Sub-pathway: D-glyceraldehyde 3-phosphate and beta-D-fructose 6-phosphate from D-ribose 5-phosphate and D-xylulose 5-phosphate (non-oxidative stage)
Step 2 of 3: transaldolase (EC 2.2.1.2). Genes: fsa (FA727_12635, A0A4U1D6T1)
  D-sedoheptulose 7-phosphate + D-glyceraldehyde 3-phosphate = D-erythrose 4-phosphate + beta-D-fructose 6-phosphate [RHEA:17053]

Sub-pathway: D-ribulose 5-phosphate from D-glucose 6-phosphate (oxidative stage)
Step 1 of 3: glucose-6-phosphate dehydrogenase (NADP(+)) (EC 1.1.1.49); glucose-6-phosphate dehydrogenase [NAD(P)(+)] (EC 1.1.1.363). Genes: zwf (FA727_19515, A0A4U1CZ85), zwf (FA727_09840, A0A4U1DCM2)
  D-glucose 6-phosphate + NADP(+) = 6-phospho-D-glucono-1,5-lactone + NADPH + H(+) [RHEA:15841]
Step 3 of 3: phosphogluconate dehydrogenase (NADP(+)-dependent, decarboxylating) (EC 1.1.1.44). Genes: gnd (FA727_11840, A0A4U1D2Y7), gndA (FA727_09875, A0A4V5P227)
  6-phospho-D-gluconate + NADP(+) = D-ribulose 5-phosphate + CO2 + NADPH [RHEA:10116]
